A KEGG organism pathway
Organism: Hahella aquimaris (Prokaryotes > Bacteria > other Gammaproteobacteria > Hahella)
Derived from the reference map by orthology, which does not show that the pathway is active here.

## Reactions
  epsilon-Caprolactone => 6-Hydroxyhexanoic acid. epsilon-Caprolactone + H2O <=> 6-Hydroxyhexanoic acid (R03751, EC 3.1.1.83). Catalysed by epsilon-lactone hydrolase: O5O45_23215, O5O45_23295.
  5-Carboxy-2-pentenoyl-CoA => (3S)-3-Hydroxyadipyl-CoA. 5-Carboxy-2-pentenoyl-CoA + H2O <=> (3S)-3-Hydroxyadipyl-CoA (R06942, EC 4.2.1.17). Catalysed by 3-hydroxyacyl-CoA dehydrogenase / enoyl-CoA hydratase / 3-hydroxybutyryl-CoA epimerase: O5O45_16085; 3-hydroxyacyl-CoA dehydrogenase / enoyl-CoA hydratase / 3-hydroxybutyryl-CoA epimerase / enoyl-CoA isomerase: fadB (O5O45_03940).
  (3S)-3-Hydroxyadipyl-CoA => 3-Oxoadipyl-CoA. (3S)-3-Hydroxyadipyl-CoA + NAD+ <=> 3-Oxoadipyl-CoA + NADH + H+ (R06941, EC 1.1.1.35). Catalysed by 3-hydroxyacyl-CoA dehydrogenase / enoyl-CoA hydratase / 3-hydroxybutyryl-CoA epimerase: O5O45_16085; 3-hydroxyacyl-CoA dehydrogenase / enoyl-CoA hydratase / 3-hydroxybutyryl-CoA epimerase / enoyl-CoA isomerase: fadB.
  Cyclohexane => Cyclohexanol. Cyclohexane + Oxygen + NADH + H+ <=> Cyclohexanol + NAD+ + H2O (R06945, EC 1.14.15.3). Catalysed by alkane 1-monooxygenase: O5O45_04040.

The pathway described above: Caprolactam degradation - Hahella aquimaris
KEGG pathway hahh00930
Class: Metabolism > Xenobiotics biodegradation and metabolism
